L-asparagine biosynthesis in Clostridium combesii

Class: Amino-acid biosynthesis. Proteins placed by automatic annotation (unreviewed entries).

Sub-pathway: L-asparagine from L-aspartate (ammonia route)
Step 1 of 1: aspartate--ammonia ligase (EC 6.3.1.1). Genes: asnA (CS538_12760, A0A2G7HEK1)
  L-aspartate + NH4(+) + ATP = L-asparagine + AMP + diphosphate + H(+) [RHEA:11372]
